Organism: Bordetella genomosp. 4. Proteins placed by automatic annotation (unreviewed entries).

Sub-pathway: acetoacetate from (S)-3-hydroxy-3-methylglutaryl-CoA
Step 1 of 1: hydroxymethylglutaryl-CoA lyase (EC 4.1.3.4). Genes: CAL20_24800 (A0A261TMX4)
  (3S)-3-hydroxy-3-methylglutaryl-CoA = acetoacetate + acetyl-CoA [RHEA:24404]

Pathway: (S)-3-hydroxy-3-methylglutaryl-CoA degradation (metabolic intermediate metabolism) in Bordetella genomosp. 4.
